CDP-diacylglycerol biosynthesis in Ureibacillus antri

Class: Phospholipid metabolism. Proteins placed by automatic annotation (unreviewed entries).

Sub-pathway: CDP-diacylglycerol from sn-glycerol 3-phosphate
Step 3 of 3: phosphatidate cytidylyltransferase (EC 2.7.7.41). Genes: EK386_02875 (A0A3S0WI11)
  a 1,2-diacyl-sn-glycero-3-phosphate + CTP + H(+) = a CDP-1,2-diacyl-sn-glycerol + diphosphate [RHEA:16229]
